Organism: Roseovarius atlanticus. Proteins placed by automatic annotation (unreviewed entries).

Member: lipid IVA 3-deoxy-D-manno-octulosonic acid transferase (EC 2.4.99.12). Genes: XM53_06800 (A0A0T5NWI3), XM53_02580 (A0A0T5P0I1)
  lipid IVA (E. coli) + CMP-3-deoxy-beta-D-manno-octulosonate = alpha-Kdo-(2->6)-lipid IVA (E. coli) + CMP + H(+) [RHEA:28066]

Pathway: LPS core biosynthesis (bacterial outer membrane biogenesis) in Roseovarius atlanticus.
